Pathway: Virion - Hepatitis viruses - Bos taurus (cow)
KEGG pathway bta03272
Organism: Bos taurus (cow) (Eukaryotes > Animals > Mammals > Artiodactyla)
Projected from a reference pathway through KEGG orthologs, so not all of it need apply to this organism.
Class: Genetic Information Processing > Information processing in viruses

Genes:
* CLDN34 (100847650): claudin-34 [K06087]
* CLDN20 (101907895): claudin-20 [K06087]
* 112444630: putative claudin-24 [K06087]
* 112446354: LOW QUALITY PROTEIN: claudin-12 [K06087]
* CD9 (280746): CD9 antigen [K06460]
* DPP4 (281122): dipeptidyl peptidase 4 [K01278; EC 3.4.14.5]
* LDLR (281276): low-density lipoprotein receptor precursor [K12473]
* LAMP1 (281897): lysosome-associated membrane glycoprotein 1 precursor [K06528]
* CLDN16 (282184): claudin-16 [K06087]
* SCARB1 (282346): scavenger receptor class B member 1 [K13885]
* CLDN2 (404089): claudin-2 [K06087]
* CLDN3 (404153): claudin-3 [K06087]
* CD63 (404156): CD63 antigen [K06497]
* EGFR (407217): epidermal growth factor receptor [K04361; EC 2.7.10.1]
* CLDN4 (414921): claudin-4 [K06087]
* CLDN1 (414922): claudin-1 [K06087]
* HSPG2 (444872): basement membrane-specific heparan sulfate proteoglycan core protein isoform X8 [K06255]
* CLDN10 (506545): claudin-10 isoform a precursor [K06087]
* TSG101 (507659): tumor susceptibility gene 101 protein [K12183]
* CLDN11 (508268): claudin-11 [K06087]
* IST1 (508900): IST1 homolog [K19476]
* CLDN6 (511318): claudin-6 [K06087]
* CD81 (511435): CD81 antigen [K06508]
* CLDN18 (511460): claudin-18 precursor [K06087]
* TGOLN2 (511904): trans-Golgi network integral membrane protein 2 [K27870]
* CHMP1B (512033): charged multivesicular body protein 1b [K12197]
* OCLN (512405): occludin [K06088]
* CLDN17 (512703): claudin-17 [K06087]
* CLDN7 (512975): claudin-7 precursor [K06087]
* CLDN19 (513034): claudin-19 [K06087]
* EPCAM (514039): epithelial cell adhesion molecule precursor [K06737]
* CLDN23 (514634): claudin-23 [K06087]
* CLDN15 (514998): claudin-15 [K06087]
* CLDN25 (522679): putative claudin-25 [K06087]
* LAMP2 (529148): lysosome-associated membrane glycoprotein 2 isoform 2 precursor [K06528]
* SLC10A1 (532890): hepatic sodium/bile acid cotransporter [K14341]
* PDCD6IP (533406): programmed cell death 6-interacting protein isoform X2 [K12200]
* CLDN24 (536739): claudin-22 [K06087]
* CLDN12 (538709): claudin-12 [K06087]
* CLDN8 (538761): claudin-8 [K06087]
* VPS4B (539357): vacuolar protein sorting-associated protein 4B [K12196]
* CHMP7 (541288): charged multivesicular body protein 7 [K15053]
* CHMP4A (613647): charged multivesicular body protein 4a [K12194]
* CHMP4B (616164): charged multivesicular body protein 4b [K12194]
* CLDN9 (617449): claudin-9 [K06087]
* CLDN5 (617453): claudin-5 [K06087]
* VPS4A (618168): vacuolar protein sorting-associated protein 4A [K12196]
* CLDN14 (783180): claudin-14 [K06087]
* 786363: tumor susceptibility gene 101 protein-like [K12183]
* CHMP1A (789414): charged multivesicular body protein 1a [K12197]

Compounds on the reference map, across all species:
Heparan sulfate

Related pathways:
* Hepatitis C; Hepatitis B

References:
* Wynne SA et al. The crystal structure of the human hepatitis B virus capsid. Mol Cell 3:771-80 (1999) doi:10.1016/s1097-2765(01)80009-5
* Packianathan C et al. Conformational changes in the hepatitis B virus core protein are consistent with a role for allostery in virus assembly. J Virol 84:1607-15 (2010) doi:10.1128/JVI.02033-09
* Zuccola HJ et al. Structural basis of the oligomerization of hepatitis delta antigen. Structure 6:821-30 (1998) PMID:9687364
* Torrents de la Pena A et al. Structure of the hepatitis C virus E1E2 glycoprotein complex. Science 378:263-269 (2022) doi:10.1126/science.abn9884
* Wang X et al. Hepatitis A virus and the origins of picornaviruses. Nature 517:85-88 (2015) doi:10.1038/nature13806
* Guu TS et al. Structure of the hepatitis E virus-like particle suggests mechanisms for virus assembly and receptor binding. Proc Natl Acad Sci U S A 106:12992-7 (2009) doi:10.1073/pnas.0904848106
* Oechslin N et al. On the Host Side of the Hepatitis E Virus Life Cycle. Cells 9:cells9051294 (2020) doi:10.3390/cells9051294
* Shahini E et al. Hepatitis E Virus: What More Do We Need to Know? Medicina (Kaunas) 60:medicina60060998 (2024) doi:10.3390/medicina60060998
* Das A et al. Cell entry and release of quasi-enveloped human hepatitis viruses. Nat Rev Microbiol 21:573-589 (2023) doi:10.1038/s41579-023-00889-z
